Root gravitropism

Organism: Chenopodium quinoa
Source: Plant Reactome R-CQI-9928372; GO: gravitropism (GO:0009630)

Inferred computationally, by protein orthology, from the curated rice pathway; names of forms and residue numbers follow that pathway's proteins.

Part of: Gravitropism under normal or artificial gravity environments
Contains the pathways:
- Starch biosynthesis
- Gravity sensing and statolith sedimentation
- Polar auxin transport
- Root angle formation: elongation and curvature response

Members (sub-pathways included) (72): AUR62002608, AUR62003888, AUR62004066, AUR62007579, AUR62018363, AUR62021989, AUR62025100, LOC110682507, LOC110682736, LOC110683419, LOC110684699, LOC110684791, LOC110685810, LOC110688303, LOC110690647, LOC110694404, LOC110694424, LOC110696423, LOC110698445, LOC110699024, LOC110699924, LOC110699943, LOC110701104, LOC110701895, LOC110702210, LOC110704472, LOC110705112, LOC110706636, LOC110707291, LOC110709682, LOC110710553, LOC110712749, LOC110713014, LOC110715711, LOC110716558, LOC110716706, LOC110716963, LOC110718081, LOC110719784, LOC110720925, LOC110721006, LOC110721829, LOC110722611, LOC110722763, LOC110722764, LOC110722789, LOC110724793, LOC110727853, LOC110728139, LOC110728150, LOC110728584, LOC110728614, LOC110729360, LOC110729741, LOC110730395, LOC110730872, LOC110730942, LOC110731089, LOC110731170, LOC110731330, LOC110732296, LOC110732298, LOC110732328, LOC110733907, LOC110736434, LOC110736865, LOC110737002, LOC110738867, LOC110738868, LOC110738898, LOC110739342, LOC110740313
Oryza sativa Japonica Group genes: CPK13, CPK5, RBOHE, RBOHF